Two-component system - Acididesulfobacillus acetoxydans
KEGG pathway aacx02020
Organism: Acididesulfobacillus acetoxydans (Prokaryotes > Bacteria > Clostridia > Acididesulfobacillus)
Genes are placed on KEGG's reference pathway by orthology. The organism may not use every step.
Class: Environmental Information Processing > Signal transduction

Two-component signal transduction systems enable bacteria to sense, respond, and adapt to changes in their environment or in their intracellular state. Each two-component system consists of a sensor protein-histidine kinase (HK) and a response regulator (RR). In the prototypical two-component pathway, the sensor HK phosphorylates its own conserved His residue in response to a signal(s) in the environment. Subsequently, the phosphoryl group of HK is transferred onto a specific Asp residue on the RR. The activated RR can then effect changes in cellular physiology, often by regulating gene expression. Two-component pathways thus often enable cells to sense and respond to stimuli by inducing changes in transcription.

Interactions and regulation (reference wiring, genes placed by orthology):
  Orthophosphate is linked to DEACI_3698 [phoR] (relation type not given).
  DEACI_3698 [phoR] activates DEACI_3699 [phoB1] by phosphorylation.
  DEACI_2520 [degS] activates DEACI_2521 [degU] by phosphorylation.
  Potassium cation activates DEACI_1068 [kdpD].
  DEACI_1068 [kdpD] activates DEACI_1069 [kdpE] by phosphorylation.
  DEACI_1069 [kdpE] induces expression of DEACI_3039 [kdpA], DEACI_3038 [kdpB] and DEACI_3037 [kdpC].
  Oxygen is linked to DEACI_3346 [resE]/DEACI_1058 [resE]/DEACI_1180 [resE] (relation type not given).
  Zinc cation/Lead is linked to DEACI_2273 [zraS] (relation type not given).
  DEACI_2272 [glnG] induces expression of DEACI_1897 [glnA]/DEACI_1898 [glnA].
  DEACI_0314 [rpoN] induces expression of DEACI_2229 [pilA].
  The complex of DEACI_3796 [cheA] + DEACI_1608 [mcp]/DEACI_2868 [mcp]/DEACI_3823 [mcp] + DEACI_3764 [cheW]/DEACI_3795 [cheW] activates DEACI_2805 [cheY]/DEACI_3782 [cheY]/DEACI_1314 [cheY] and DEACI_3794 [cheB] by phosphorylation.
  DEACI_3794 [cheB] inhibits DEACI_1608 [mcp]/DEACI_2868 [mcp]/DEACI_3823 [mcp] by demethylation.
  DEACI_4018 [cheR] activates DEACI_1608 [mcp]/DEACI_2868 [mcp]/DEACI_3823 [mcp] by methylation.
  DEACI_0039 [arlS] activates DEACI_0040 [arlR] by phosphorylation.
  Succinate/Fumarate is linked to DEACI_1841 [dctS] (relation type not given).
  DEACI_1841 [dctS] activates DEACI_1842 [dctR] by phosphorylation.
  DEACI_0657 [yesM] activates DEACI_0658 [yesN]/DEACI_0869 [yesN] by phosphorylation.
  DEACI_4014 [flgM] inhibits DEACI_3769 [fliA].

Genes:
  DEACI_3698: Two component system, signal transduction histidine kinase [K07636; EC 2.7.13.3]
  DEACI_3699: Two component system, signal transduction response regulator [K07658]
  DEACI_1053: ABC transporter, phosphate-binding protein PstS [K02040]
  DEACI_1106: Phosphate binding protein [K02040]
  DEACI_2844: Peptidase S1C [K04771; EC 3.4.21.107]
  DEACI_0399: Peptidase S1C [K04771; EC 3.4.21.107]
  DEACI_4008: Bacterial flagellin C-terminal helical region [K02406]
  DEACI_3769: DNA-directed RNA polymerase [K02405]
  DEACI_4015: MotA/TolQ/ExbB proton channel family [K02556]
  DEACI_1068: Two component system, signal transduction histidine kinase [K07646; EC 2.7.13.3]
  DEACI_1069: Two component system, signal transduction response regulator [K07667]
  DEACI_3039: K+-transporting ATPase [K01546]
  DEACI_3038: K+-transporting ATPase [K01547; EC 7.2.2.6]
  DEACI_3037: K+-transporting ATPase [K01548]
  DEACI_3346: Two component system, signal transduction histidine kinase [K07651; EC 2.7.13.3]
  DEACI_1058: Two component system, signal transduction histidine kinase [K07651; EC 2.7.13.3]
  DEACI_1180: Two component system, signal transduction histidine kinase [K07651; EC 2.7.13.3]
  DEACI_1907: Chromosomal replication initiator protein DnaA [K02313]
  DEACI_0451: Chromosomal replication initiator, DnaA C-terminal [K02313]
  DEACI_2972: AMP-dependent synthetase/ligase [K03367; EC 6.1.1.13]
  DEACI_2973: MBOAT, membrane-bound O-acyltransferase family [K03739]
  DEACI_2969: D-Alanine-poly(phosphoribitol) ligase [K14188; EC 6.1.1.13]
  DEACI_2970: SGNH hydrolase-type esterase domain protein [K03740]
  DEACI_0039: Two component system, signal transduction histidine kinase [K18940; EC 2.7.13.3]
  DEACI_0040: Two component system, signal transduction response regulator [K18941]
  DEACI_0380: Two component system, signal transduction response regulator [K02490]
  DEACI_1839: sporulation transcription factor Spo0A [K07699]
  DEACI_2777: sporulation transcription factor Spo0A [K07699]
  DEACI_2623: lyase citrate acyl carrier gamma chain citd precursor signal direct [K01646]
  DEACI_2622: Citrate lyase beta subunit-like [K01644; EC 4.1.3.34]
  DEACI_3091: Citrate lyase beta subunit-like [K01644; EC 4.1.3.34]
  DEACI_2621: citrate CoA-transferase [K01643; EC 2.8.3.10]
  DEACI_1841: Two component system, signal transduction histidine kinase [K11691; EC 2.7.13.3]
  DEACI_1842: Two component system, signal transduction response regulator [K11692]
  DEACI_3090: malate dehydrogenase (oxaloacetate-decarboxylating) [K00027; EC 1.1.1.38]
  DEACI_1355: nitrate reductase [K00370; EC 1.7.5.1, 1.7.99.-]
  DEACI_1356: nitrate reductase [K00371; EC 1.7.5.1, 1.7.99.-]
  DEACI_1610: Nitrate reductase gamma subunit [K00374; EC 1.7.5.1, 1.7.99.-]
  DEACI_1358: nitrate reductase [K00374; EC 1.7.5.1, 1.7.99.-]
  DEACI_1357: Nitrate reductase delta subunit [K00373]
  DEACI_2520: Two component system, signal transduction histidine kinase [K07777; EC 2.7.13.3]
  DEACI_2521: Two component system, signal transduction response regulator [K07692]
  DEACI_2355: Nitrogen regulatory protein P-II [K04751]
  DEACI_2356: Nitrogen regulatory protein P-II [K04751]
  DEACI_1382: Nitrogen regulatory protein P-II [K04751]
  DEACI_2272: Two component system, signal transduction response regulator [K07712]
  DEACI_1897: Glutamate-ammonia ligase [K01915; EC 6.3.1.2]
  DEACI_1898: Glutamate-ammonia ligase [K01915; EC 6.3.1.2]
  DEACI_2273: Two component system, signal transduction histidine kinase [K07709; EC 2.7.13.3]
  DEACI_1605: Thiolase, C-terminal [K00626; EC 2.3.1.9]
  DEACI_1763: Thiolase, C-terminal [K00626; EC 2.3.1.9]
  DEACI_1866: Thiolase, C-terminal [K00626; EC 2.3.1.9]
  DEACI_3472: Thiolase, C-terminal [K00626; EC 2.3.1.9]
  DEACI_1185: Thiolase, C-terminal [K00626; EC 2.3.1.9]
  DEACI_1190: Thiolase, C-terminal [K00626; EC 2.3.1.9]
  DEACI_1320: Thiolase, C-terminal [K00626; EC 2.3.1.9]
  DEACI_0314: DNA-directed RNA polymerase [K03092]
  DEACI_2229: prepilin-type N-terminal cleavage/methylation domain protein [K02650]
  DEACI_0834: ferredoxin hydrogenase [K06282; EC 1.12.99.6]
  DEACI_0832: Cytochrome b561, bacterial/Ni-hydrogenase [K03620]
  DEACI_4018: Chemotaxis receptor methyltransferase CheR, N-terminal [K00575; EC 2.1.1.80]
  DEACI_1608: Methyl-accepting chemotaxis protein (MCP) signalling domain [K03406]
  DEACI_2868: HAMP domain protein [K03406]
  DEACI_3823: Methyl-accepting chemotaxis protein (MCP) signalling domain [K03406]
  DEACI_3764: CheW-like domain protein [K03408]
  DEACI_3795: CheW-like domain protein [K03408]
  DEACI_3796: Two component system, signal transduction histidine kinase [K03407; EC 2.7.13.3]
  DEACI_2805: Two component system, signal transduction response regulator [K03413]
  DEACI_3782: Two component system, signal transduction response regulator [K03413]
  DEACI_1314: Two component system, signal transduction response regulator [K03413]
  DEACI_3794: protein-glutamate methylesterase [K03412; EC 3.1.1.61, 3.5.1.44]
  DEACI_2134: Twin-arginine translocation pathway, signal sequence, bacterial/archaeal [K08358]
  DEACI_1659: RmlC-like jelly roll fold [K10914]
  DEACI_3264: RmlC-like jelly roll fold [K10914]
  DEACI_1331: RmlC-like jelly roll fold [K10914]
  DEACI_0657: Two component system, signal transduction histidine kinase [K07718; EC 2.7.13.3]
  DEACI_0658: Two component system, signal transduction response regulator [K07720]
  DEACI_0869: Homeodomain-like [K07720]
  DEACI_0629: Cytochrome c family profile [K00412]
  DEACI_0717: Cytochrome c family profile [K08738]
  DEACI_2855: Cytochrome ubiquinol oxidase subunit 1 [K00425; EC 7.1.1.7]
  DEACI_2854: cytochrome d ubiquinol oxidase, subunit II [K00426; EC 7.1.1.7]
  DEACI_0363: UDP-N-acetylglucosamine 2-epimerase (non-hydrolysing) [K01791; EC 5.1.3.14]
  DEACI_0992: UDP-N-acetylglucosamine 2-epimerase (non-hydrolysing) [K01791; EC 5.1.3.14]
  DEACI_4014: Anti-sigma-28 factor, FlgM [K02398]
